Glutamate biosynthesis V

Organism: Oryza glaberrima
Source: Plant Reactome R-OGL-1119420; GO: L-glutamate biosynthetic process (GO:0097054)

Inferred computationally, by protein orthology, from the curated rice pathway; names of forms and residue numbers follow that pathway's proteins.

Parent pathway: Amino acid biosynthesis

Steps:

(1) L-glutamine+2-oxaloglutarate+ 2 reduced ferredoxins->2 L-glutamate+2 oxidized ferredoxins
Equation: 2 a reduced ferredoxin + L-Gln + 2OG => 2 L-Glu + 2 an oxidized ferredoxin
Location: plastid stroma
Catalysed by: ORGLA07G0193900, glutamate synthase (ferredoxin) activity (EC 1.4.7.1)
Where:
  L-Gln = L-glutamine zwitterion
  2OG = 2-oxoglutarate(2-)
  L-Glu = L-glutamate(1-)
Follows, from another pathway: Formation of L-Gln from L-Glu in cytosol (in Glutamine biosynthesis I)

Members (1): ORGLA07G0193900